One subsystem of EMBL GEMs Luteipulveratus halotolerans C296001, a genome-scale metabolic model of Luteipulveratus halotolerans C296001: 8 reactions and 8 genes.
The model file names no subsystems; reactions are grouped by the subsystem or pathway that their identifiers have in BiGG, VMH, KEGG or MetaCyc, so a group may be only a fragment of its pathway.

1. BMNMSHS
   Mycothiol (reduced) + Bimane → 2 H+ + Bimane conjugated mycothiol (mtb)  (cytosol)

2. Cys-1D-myo-inositol 2-deoxy-D-glucopyranoside synthase
   ATP + L-Cysteine + 1D-myo-inositol 2-deoxy-D-glucopyranoside → AMP + 2 H+ + Diphosphate + Cys-1D-myo-inositol 2-deoxy-D-glucopyranoside  (cytosol)
   Genes: WP_050669374.1

3. MYCTR
   NADP+ + 2 Mycothiol (reduced) ⇌ H+ + NADPH + Mycothiol (oxidized - dimer)  (cytosol)
   Genes: WP_050670123.1

4. MYCTR2
   Oxidized glutathione + 2 Mycothiol (reduced) ⇌ 2 Reduced glutathione + Mycothiol (oxidized - dimer)  (cytosol)
   Genes: WP_050670123.1

5. Peroxidase (multiple substrates), EC 1.11.1.7
   Hydrogen peroxide + Methanol → Formaldehyde + 2 H2O  (cytosol)
   Genes: WP_082220982.1

6. Aldehyde dehydrogenase  formaldehyde  NAD, EC 1.2.1.46
   Formaldehyde + H2O + NAD+ → Formate + 2 H+ + NADH  (cytosol)
   Genes: WP_050670223.1 or WP_050670350.1 or WP_050670626.1 or WP_050670641.1

7. FORMCOAL
   ATP + CoA + Formate → AMP + Formyl-CoA + Diphosphate  (cytosol)

8. Formyl coa hydrolase, EC 3.1.2.10
   Formyl-CoA + H2O → CoA + Formate + H+  (cytosol)
   Genes: WP_050668992.1

Genes: WP_050670223.1, WP_050670350.1, WP_050670626.1, WP_050670641.1, WP_050669374.1, WP_050668992.1, WP_050670123.1, WP_082220982.1

Subsystem: Redox Metabolism